# Qrfpr
Organism: Mus musculus (translated from human by orthology)
Identifier: P83861
Protein name: Pyroglutamylated RF-amide peptide receptor

Regulation collected from pathway and interaction resources:
- Qrfp (Orexigenic neuropeptide QRFP) activates Qrfpr [CellChatDB, CellPhoneDB, CellTalkDB, Fantom5, Guide2Pharma, HPMR, KEGG, Ramilowski2015, STRING, Wang, connectomeDB2020, iTALK, scConnect; PMID 12714592, 16500002, 23396314, 25386115, 14657341]